Tetrahydrofolate interconversion in Trichoderma simmonsii

Class: One-carbon metabolism. Proteins placed by automatic annotation (unreviewed entries).

Member: glycine hydroxymethyltransferase (EC 2.1.2.1). Genes: H0G86_007832 (A0A8G0LJE1), H0G86_003328 (A0A8G0PGU8)
  (6R)-5,10-methylene-5,6,7,8-tetrahydrofolate + glycine + H2O = (6S)-5,6,7,8-tetrahydrofolate + L-serine [RHEA:15481]
Member: formate--tetrahydrofolate ligase (EC 6.3.4.3). Genes: H0G86_006321 (A0A8G0LB89)
  (6S)-5,6,7,8-tetrahydrofolate + formate + ATP = (6R)-10-formyltetrahydrofolate + ADP + phosphate [RHEA:20221]
Other members. Genes: H0G86_001238 (A0A8G0PB03), H0G86_012707 (A0A8G0PNK8)
